Threonine and Lysine Metabolism in Martelella endophytica YC6887
Subsystem of EMBL GEMs Martelella endophytica YC6887, a genome-scale metabolic model of Martelella endophytica YC6887. It holds 13 reactions and 18 genes.
The model file names no subsystems; reactions are grouped by the subsystem or pathway that their identifiers have in BiGG, VMH, KEGG or MetaCyc, so a group may be only a fragment of its pathway.

1. Aspartate kinase (ASPK), EC 2.7.2.4
   L-Aspartate + ATP <-> 4-Phospho-L-aspartate + ADP  (cytosol)
   Genes: WP_045679373.1

2. Aspartate-semialdehyde dehydrogenase (ASAD), EC 1.2.1.11
   L-Aspartate 4-semialdehyde + NADP+ + Phosphate <-> 4-Phospho-L-aspartate + H+ + NADPH  (cytosol)
   Genes: WP_045684108.1

3. L-allo-threonine dehydrogenase (ATHRDHr), EC 1.1.1.381
   L-Allo-threonine + NADP+ <-> L-2-Amino-3-oxobutanoate + H+ + NADPH  (cytosol)
   Genes: WP_045681577.1 or WP_045685241.1

4. Homoserine dehydrogenase (NADPH) (HSDy), EC 1.1.1.3
   L-Homoserine + NADP+ <-> L-Aspartate 4-semialdehyde + H+ + NADPH  (cytosol)
   Genes: WP_045683179.1

5. Dihydrodipicolinate synthase (DHDPS)
   L-Aspartate 4-semialdehyde + Pyruvate -> 2,3-Dihydrodipicolinate + H+ + 2 H2O  (cytosol)
   Genes: WP_045679527.1 or WP_045680302.1 or WP_045682257.1 or WP_045683868.1 or WP_045685064.1

6. Dihydrodipicolinate reductase (NADPH) (DHDPRy), EC 1.3.1.26
   2,3-Dihydrodipicolinate + H+ + NADPH -> NADP+ + 2,3,4,5-Tetrahydrodipicolinate  (cytosol)
   Genes: WP_045679404.1

7. Tetrahydrodipicolinate succinylase (THDPS), EC 2.3.1.117
   H2O + Succinyl-CoA + 2,3,4,5-Tetrahydrodipicolinate -> CoA + N-Succinyl-2-L-amino-6-oxoheptanedioate  (cytosol)
   Genes: WP_045683655.1

8. Succinyldiaminopimelate transaminase (SDPTA), EC 2.6.1.17
   2-Oxoglutarate + N-Succinyl-LL-2,6-diaminoheptanedioate <-> L-Glutamate + N-Succinyl-2-L-amino-6-oxoheptanedioate  (cytosol)
   Genes: WP_045680504.1

9. Homoserine kinase (HSK), EC 2.7.1.39
   ATP + L-Homoserine -> ADP + H+ + O-Phospho-L-homoserine  (cytosol)
   Genes: WP_045681233.1

10. Threonine synthase (THRS), EC 4.2.3.1
   H2O + O-Phospho-L-homoserine -> Phosphate + L-Threonine  (cytosol)
   Genes: WP_045681810.1

11. Succinyl-diaminopimelate desuccinylase (SDPDS), EC 3.5.1.18
   H2O + N-Succinyl-LL-2,6-diaminoheptanedioate -> LL-2,6-Diaminoheptanedioate + Succinate  (cytosol)
   Genes: WP_045683657.1

12. Diaminopimelate epimerase (DAPE), EC 5.1.1.7
   LL-2,6-Diaminoheptanedioate <-> Meso-2,6-Diaminoheptanedioate  (cytosol)
   Genes: WP_045680650.1

13. Diaminopimelate decarboxylase (DAPDC), EC 4.1.1.20
   Meso-2,6-Diaminoheptanedioate + H+ -> CO2 + L-Lysine  (cytosol)
   Genes: WP_045683926.1

Genes: WP_045684108.1, WP_045679373.1, WP_045681577.1, WP_045685241.1, WP_045683926.1, WP_045680650.1, WP_045679404.1, WP_045679527.1, WP_045680302.1, WP_045682257.1, WP_045683868.1, WP_045685064.1, WP_045683179.1, WP_045681233.1, WP_045683657.1, WP_045680504.1, WP_045683655.1, WP_045681810.1